Organism: Kocuria sediminis. Proteins placed by automatic annotation (unreviewed entries).

Sub-pathway: L-histidine from 5-phospho-alpha-D-ribose 1-diphosphate
Step 1 of 9: ATP phosphoribosyltransferase (EC 2.4.2.17). Genes: hisG (GMA12_13790, A0A6N8GTQ4)
  1-(5-phospho-beta-D-ribosyl)-ATP + diphosphate = 5-phospho-alpha-D-ribose 1-diphosphate + ATP [RHEA:18473]
Step 2 of 9: phosphoribosyl-ATP diphosphatase (EC 3.6.1.31). Genes: hisE (GMA12_13785, A0A6N8GSD0)
  1-(5-phospho-beta-D-ribosyl)-ATP + H2O = 1-(5-phospho-beta-D-ribosyl)-5'-AMP + diphosphate + H(+) [RHEA:22828]
Step 3 of 9: phosphoribosyl-AMP cyclohydrolase (EC 3.5.4.19); phosphoribosyl-ATP diphosphatase (EC 3.6.1.31). Genes: hisI (GMA12_13805, A0A6N8GPQ1)
  1-(5-phospho-beta-D-ribosyl)-5'-AMP + H2O = 1-(5-phospho-beta-D-ribosyl)-5-[(5-phospho-beta-D-ribosylamino)methylideneamino]imidazole-4-carboxamide [RHEA:20049]
  1-(5-phospho-beta-D-ribosyl)-ATP + H2O = 1-(5-phospho-beta-D-ribosyl)-5'-AMP + diphosphate + H(+) [RHEA:22828]
Step 4 of 9: 1-(5-phosphoribosyl)-5-[(5-phosphoribosylamino)methylideneamino]imidazole-4-carboxamide isomerase (EC 5.3.1.16). Genes: priA (GMA12_10575, A0A6N8GQM7)
  1-(5-phospho-beta-D-ribosyl)-5-[(5-phospho-beta-D-ribosylamino)methylideneamino]imidazole-4-carboxamide = 5-[(5-phospho-1-deoxy-D-ribulos-1-ylimino)methylamino]-1-(5-phospho-beta-D-ribosyl)imidazole-4-carboxamide [RHEA:15469]
Step 5 of 9: imidazole glycerol-phosphate synthase (EC 4.3.2.10). Genes: hisF (GMA12_13795, A0A6N8GTE5)
  5-[(5-phospho-1-deoxy-D-ribulos-1-ylimino)methylamino]-1-(5-phospho-beta-D-ribosyl)imidazole-4-carboxamide + L-glutamine = D-erythro-1-(imidazol-4-yl)glycerol 3-phosphate + 5-amino-1-(5-phospho-beta-D-ribosyl)imidazole-4-carboxamide + L-glutamate + H(+) [RHEA:24793]
Step 5 of 9: imidazole glycerol-phosphate synthase (EC 4.3.2.10); glutaminase (EC 3.5.1.2). Genes: hisH (GMA12_10580, A0A6N8GRV6)
  5-[(5-phospho-1-deoxy-D-ribulos-1-ylimino)methylamino]-1-(5-phospho-beta-D-ribosyl)imidazole-4-carboxamide + L-glutamine = D-erythro-1-(imidazol-4-yl)glycerol 3-phosphate + 5-amino-1-(5-phospho-beta-D-ribosyl)imidazole-4-carboxamide + L-glutamate + H(+) [RHEA:24793]
  L-glutamine + H2O = L-glutamate + NH4(+) [RHEA:15889]
Step 6 of 9: imidazoleglycerol-phosphate dehydratase (EC 4.2.1.19). Genes: hisB (GMA12_10585, A0A6N8GRL2)
  D-erythro-1-(imidazol-4-yl)glycerol 3-phosphate = 3-(imidazol-4-yl)-2-oxopropyl phosphate + H2O [RHEA:11040]
Step 7 of 9: histidinol-phosphate transaminase (EC 2.6.1.9). Genes: hisC (GMA12_10590, A0A6N8GKE5)
  L-histidinol phosphate + 2-oxoglutarate = 3-(imidazol-4-yl)-2-oxopropyl phosphate + L-glutamate [RHEA:23744]
Step 8 of 9: histidinol-phosphatase (EC 3.1.3.15). Genes: hisN (GMA12_00895, A0A6N8GF05)
  L-histidinol phosphate + H2O = L-histidinol + phosphate [RHEA:14465]
Step 9 of 9: histidinol dehydrogenase (EC 1.1.1.23). Genes: hisD (GMA12_13445, A0A6N8GM09)
  L-histidinol + 2 NAD(+) + H2O = L-histidine + 2 NADH + 3 H(+) [RHEA:20641]

Pathway: L-histidine biosynthesis (amino-acid biosynthesis) in Kocuria sediminis.
